# Propanoate metabolism - Deinococcus superficialis VB343
KEGG pathway dsj00640
Organism: Deinococcus superficialis VB343 (Prokaryotes > Bacteria > Deinococcota > Deinococcales)
The steps and any description are KEGG's general ones. This genome's genes are matched to them by orthology.
Only part of this genome's gene assignments is listed here.
Class: Metabolism > Carbohydrate metabolism

Reactions
  (R)-Methylmalonyl-CoA <=> Succinyl-CoA (R00833, EC 5.4.99.2). Catalysed by methylmalonyl-CoA mutase: scpA (ACINK0_00365).
  Enzyme N6-(dihydrolipoyl)lysine => Enzyme N6-(lipoyl)lysine. Enzyme N6-(dihydrolipoyl)lysine + NAD+ <=> Enzyme N6-(lipoyl)lysine + NADH + H+ (R07618, EC 1.8.1.4). Catalysed by dihydrolipoyl dehydrogenase: lpdA (ACINK0_03740), lpdA (ACINK0_04760).
  Acetyl-CoA => Malonyl-CoA. ATP + Acetyl-CoA + HCO3- <=> ADP + Orthophosphate + Malonyl-CoA (R00742, EC 6.4.1.2). Catalysed by acetyl-CoA carboxylase carboxyl transferase subunit beta: accD (ACINK0_12550).
  Succinate <=> Succinyl-CoA. ATP + Succinate + CoA <=> ADP + Orthophosphate + Succinyl-CoA (R00405, EC 6.2.1.5). Catalysed by succinyl-CoA synthetase alpha subunit: sucD (ACINK0_12100); succinyl-CoA synthetase beta subunit: sucC (ACINK0_12095).
